One subsystem of ecHepG2_batch (ecModels, ecHepG2), a genome-scale metabolic model of Homo sapiens: 396 reactions and 34 genes (part 1 of 3).

1. HMR_6447
   13-carboxy-gamma-tocotrienol + ATP + CoA + 3 H+ + H2O + NAD+ + O2 => 11-carboxy-gamma-tocotrienol + AMP + H2O2 + NADH + PPi + propanoyl-CoA  (mitochondria)

2. (arm)
   11-carboxy-gamma-tocotrienol + ATP + CoA + H+ + H2O + NAD+ + O2 => pmet_HMR_6448  (mitochondria)
   Genes: ACAA1 or HSD17B10 or HADHA or ACOX3 or ACOT7 or ACOT8 or DECR1 or ACOT2 or ECHS1 or SLC27A1 or HSD17B4 or HADHB or HADH or SLC27A2 or SLC27A3 or AASDH or ACOX1 or ACSF2 or SLC27A4 or ACAA2 or ECI1 or ACSF3 or ACOT1 or ECI2 or AMACR or DECR2

3. (No1)
   1.8769e-05 prot_P09110 [extracellular] + pmet_HMR_6448 [mitochondria] => 9-carboxy-gamma-tocotrienol [mitochondria] + acetyl-CoA [mitochondria] + AMP [mitochondria] + H2O2 [mitochondria] + NADH [mitochondria] + PPi [mitochondria]
   Genes: ACAA1

4. (arm)
   9-carboxy-gamma-tocotrienol + ATP + CoA + 3 H+ + H2O + NAD+ + O2 => pmet_HMR_6450  (mitochondria)
   Genes: ACAA1 or HSD17B10 or HADHA or ACOX3 or ACOT7 or ACOT8 or ACOT2 or ECHS1 or SLC27A1 or HSD17B4 or HADHB or HADH or SLC27A2 or SLC27A3 or AASDH or ACOX1 or ACSF2 or SLC27A4 or ACAA2 or ACSF3 or ACOT1 or AMACR

5. (No1)
   1.8769e-05 prot_P09110 [extracellular] + pmet_HMR_6450 [mitochondria] => 7-carboxy-gamma-tocotrienol [mitochondria] + AMP [mitochondria] + H2O2 [mitochondria] + NADH [mitochondria] + PPi [mitochondria] + propanoyl-CoA [mitochondria]
   Genes: ACAA1

6. (arm)
   7-carboxy-gamma-tocotrienol + ATP + CoA + 3 H+ + H2O + NAD+ + O2 => pmet_HMR_6451  (mitochondria)
   Genes: ACAA1 or HSD17B10 or HADHA or ACOX3 or ACOT7 or ACOT8 or DECR1 or ACOT2 or ECHS1 or SLC27A1 or HSD17B4 or HADHB or HADH or SLC27A2 or SLC27A3 or AASDH or ACOX1 or ACSF2 or SLC27A4 or ACAA2 or ECI1 or ACSF3 or ACOT1 or ECI2 or AMACR or DECR2

7. (No1)
   1.8769e-05 prot_P09110 [extracellular] + pmet_HMR_6451 [mitochondria] => 5-carboxy-gamma-chromanol [mitochondria] + acetyl-CoA [mitochondria] + AMP [mitochondria] + H2O2 [mitochondria] + NADH [mitochondria] + PPi [mitochondria]
   Genes: ACAA1

8. (arm)
   5-carboxy-gamma-chromanol + ATP + CoA + H+ + H2O + NAD+ + O2 => pmet_HMR_6453  (mitochondria)
   Genes: ACAA1 or HSD17B10 or HADHA or ACOX3 or ACOT7 or ACOT8 or ACOT2 or ECHS1 or SLC27A1 or HSD17B4 or HADHB or HADH or SLC27A2 or SLC27A3 or AASDH or ACOX1 or ACSF2 or SLC27A4 or ACAA2 or ACSF3 or ACOT1 or AMACR

9. (No1)
   1.8769e-05 prot_P09110 [extracellular] + pmet_HMR_6453 [mitochondria] => AMP [mitochondria] + gamma-carboxyethyl-hydroxychroman [mitochondria] + H2O2 [mitochondria] + NADH [mitochondria] + PPi [mitochondria] + propanoyl-CoA [mitochondria]
   Genes: ACAA1

10. (No2)
   1.5288e-07 prot_Q99714 [extracellular] + pmet_HMR_6453 [mitochondria] => AMP [mitochondria] + gamma-carboxyethyl-hydroxychroman [mitochondria] + H2O2 [mitochondria] + NADH [mitochondria] + PPi [mitochondria] + propanoyl-CoA [mitochondria]
   Genes: HSD17B10

11. (No3)
   2.3837e-06 prot_P40939 [extracellular] + pmet_HMR_6453 [mitochondria] => AMP [mitochondria] + gamma-carboxyethyl-hydroxychroman [mitochondria] + H2O2 [mitochondria] + NADH [mitochondria] + PPi [mitochondria] + propanoyl-CoA [mitochondria]
   Genes: HADHA

12. (No4)
   12.8601 prot_O15254 [extracellular] + pmet_HMR_6453 [mitochondria] => AMP [mitochondria] + gamma-carboxyethyl-hydroxychroman [mitochondria] + H2O2 [mitochondria] + NADH [mitochondria] + PPi [mitochondria] + propanoyl-CoA [mitochondria]
   Genes: ACOX3

13. (No5)
   8.4175e-07 prot_O00154 [extracellular] + pmet_HMR_6453 [mitochondria] => AMP [mitochondria] + gamma-carboxyethyl-hydroxychroman [mitochondria] + H2O2 [mitochondria] + NADH [mitochondria] + PPi [mitochondria] + propanoyl-CoA [mitochondria]
   Genes: ACOT7

14. (No6)
   1.5964e-07 prot_O14734 [extracellular] + pmet_HMR_6453 [mitochondria] => AMP [mitochondria] + gamma-carboxyethyl-hydroxychroman [mitochondria] + H2O2 [mitochondria] + NADH [mitochondria] + PPi [mitochondria] + propanoyl-CoA [mitochondria]
   Genes: ACOT8

15. (No7)
   8.4175e-07 prot_P49753 [extracellular] + pmet_HMR_6453 [mitochondria] => AMP [mitochondria] + gamma-carboxyethyl-hydroxychroman [mitochondria] + H2O2 [mitochondria] + NADH [mitochondria] + PPi [mitochondria] + propanoyl-CoA [mitochondria]
   Genes: ACOT2

16. (No8)
   4.9017e-08 prot_P30084 [extracellular] + pmet_HMR_6453 [mitochondria] => AMP [mitochondria] + gamma-carboxyethyl-hydroxychroman [mitochondria] + H2O2 [mitochondria] + NADH [mitochondria] + PPi [mitochondria] + propanoyl-CoA [mitochondria]
   Genes: ECHS1

17. (No9)
   4.6296e-05 prot_Q6PCB7 [extracellular] + pmet_HMR_6453 [mitochondria] => AMP [mitochondria] + gamma-carboxyethyl-hydroxychroman [mitochondria] + H2O2 [mitochondria] + NADH [mitochondria] + PPi [mitochondria] + propanoyl-CoA [mitochondria]
   Genes: SLC27A1

18. (No10)
   1.4172e-06 prot_P51659 [extracellular] + pmet_HMR_6453 [mitochondria] => AMP [mitochondria] + gamma-carboxyethyl-hydroxychroman [mitochondria] + H2O2 [mitochondria] + NADH [mitochondria] + PPi [mitochondria] + propanoyl-CoA [mitochondria]
   Genes: HSD17B4

19. (No11)
   1.8769e-05 prot_P55084 [extracellular] + pmet_HMR_6453 [mitochondria] => AMP [mitochondria] + gamma-carboxyethyl-hydroxychroman [mitochondria] + H2O2 [mitochondria] + NADH [mitochondria] + PPi [mitochondria] + propanoyl-CoA [mitochondria]
   Genes: HADHB

20. (No12)
   1.5288e-07 prot_Q16836 [extracellular] + pmet_HMR_6453 [mitochondria] => AMP [mitochondria] + gamma-carboxyethyl-hydroxychroman [mitochondria] + H2O2 [mitochondria] + NADH [mitochondria] + PPi [mitochondria] + propanoyl-CoA [mitochondria]
   Genes: HADH

21. (No13)
   0.0095785 prot_O14975 [extracellular] + pmet_HMR_6453 [mitochondria] => AMP [mitochondria] + gamma-carboxyethyl-hydroxychroman [mitochondria] + H2O2 [mitochondria] + NADH [mitochondria] + PPi [mitochondria] + propanoyl-CoA [mitochondria]
   Genes: SLC27A2

22. (No14)
   4.6296e-05 prot_Q5K4L6 [extracellular] + pmet_HMR_6453 [mitochondria] => AMP [mitochondria] + gamma-carboxyethyl-hydroxychroman [mitochondria] + H2O2 [mitochondria] + NADH [mitochondria] + PPi [mitochondria] + propanoyl-CoA [mitochondria]
   Genes: SLC27A3

23. (No15)
   4.6296e-05 prot_Q4L235 [extracellular] + pmet_HMR_6453 [mitochondria] => AMP [mitochondria] + gamma-carboxyethyl-hydroxychroman [mitochondria] + H2O2 [mitochondria] + NADH [mitochondria] + PPi [mitochondria] + propanoyl-CoA [mitochondria]
   Genes: AASDH

24. (No16)
   12.8601 prot_Q15067 [extracellular] + pmet_HMR_6453 [mitochondria] => AMP [mitochondria] + gamma-carboxyethyl-hydroxychroman [mitochondria] + H2O2 [mitochondria] + NADH [mitochondria] + PPi [mitochondria] + propanoyl-CoA [mitochondria]
   Genes: ACOX1

25. (No17)
   4.6296e-05 prot_Q96CM8 [extracellular] + pmet_HMR_6453 [mitochondria] => AMP [mitochondria] + gamma-carboxyethyl-hydroxychroman [mitochondria] + H2O2 [mitochondria] + NADH [mitochondria] + PPi [mitochondria] + propanoyl-CoA [mitochondria]
   Genes: ACSF2

26. (No18)
   4.6296e-05 prot_Q6P1M0 [extracellular] + pmet_HMR_6453 [mitochondria] => AMP [mitochondria] + gamma-carboxyethyl-hydroxychroman [mitochondria] + H2O2 [mitochondria] + NADH [mitochondria] + PPi [mitochondria] + propanoyl-CoA [mitochondria]
   Genes: SLC27A4

27. (No19)
   1.8769e-05 prot_P42765 [extracellular] + pmet_HMR_6453 [mitochondria] => AMP [mitochondria] + gamma-carboxyethyl-hydroxychroman [mitochondria] + H2O2 [mitochondria] + NADH [mitochondria] + PPi [mitochondria] + propanoyl-CoA [mitochondria]
   Genes: ACAA2

28. (No20)
   4.6296e-05 prot_Q4G176 [extracellular] + pmet_HMR_6453 [mitochondria] => AMP [mitochondria] + gamma-carboxyethyl-hydroxychroman [mitochondria] + H2O2 [mitochondria] + NADH [mitochondria] + PPi [mitochondria] + propanoyl-CoA [mitochondria]
   Genes: ACSF3

29. (No21)
   8.4175e-07 prot_Q86TX2 [extracellular] + pmet_HMR_6453 [mitochondria] => AMP [mitochondria] + gamma-carboxyethyl-hydroxychroman [mitochondria] + H2O2 [mitochondria] + NADH [mitochondria] + PPi [mitochondria] + propanoyl-CoA [mitochondria]
   Genes: ACOT1

30. (No22)
   4.5612e-06 prot_Q9UHK6 [extracellular] + pmet_HMR_6453 [mitochondria] => AMP [mitochondria] + gamma-carboxyethyl-hydroxychroman [mitochondria] + H2O2 [mitochondria] + NADH [mitochondria] + PPi [mitochondria] + propanoyl-CoA [mitochondria]
   Genes: AMACR

31. (No2)
   1.5288e-07 prot_Q99714 [extracellular] + pmet_HMR_6451 [mitochondria] => 5-carboxy-gamma-chromanol [mitochondria] + acetyl-CoA [mitochondria] + AMP [mitochondria] + H2O2 [mitochondria] + NADH [mitochondria] + PPi [mitochondria]
   Genes: HSD17B10

32. (No3)
   2.3837e-06 prot_P40939 [extracellular] + pmet_HMR_6451 [mitochondria] => 5-carboxy-gamma-chromanol [mitochondria] + acetyl-CoA [mitochondria] + AMP [mitochondria] + H2O2 [mitochondria] + NADH [mitochondria] + PPi [mitochondria]
   Genes: HADHA

33. (No4)
   12.8601 prot_O15254 [extracellular] + pmet_HMR_6451 [mitochondria] => 5-carboxy-gamma-chromanol [mitochondria] + acetyl-CoA [mitochondria] + AMP [mitochondria] + H2O2 [mitochondria] + NADH [mitochondria] + PPi [mitochondria]
   Genes: ACOX3

34. (No5)
   8.4175e-07 prot_O00154 [extracellular] + pmet_HMR_6451 [mitochondria] => 5-carboxy-gamma-chromanol [mitochondria] + acetyl-CoA [mitochondria] + AMP [mitochondria] + H2O2 [mitochondria] + NADH [mitochondria] + PPi [mitochondria]
   Genes: ACOT7

35. (No6)
   1.5964e-07 prot_O14734 [extracellular] + pmet_HMR_6451 [mitochondria] => 5-carboxy-gamma-chromanol [mitochondria] + acetyl-CoA [mitochondria] + AMP [mitochondria] + H2O2 [mitochondria] + NADH [mitochondria] + PPi [mitochondria]
   Genes: ACOT8

36. (No7)
   6.4094e-05 prot_Q16698 [extracellular] + pmet_HMR_6451 [mitochondria] => 5-carboxy-gamma-chromanol [mitochondria] + acetyl-CoA [mitochondria] + AMP [mitochondria] + H2O2 [mitochondria] + NADH [mitochondria] + PPi [mitochondria]
   Genes: DECR1

37. (No8)
   8.4175e-07 prot_P49753 [extracellular] + pmet_HMR_6451 [mitochondria] => 5-carboxy-gamma-chromanol [mitochondria] + acetyl-CoA [mitochondria] + AMP [mitochondria] + H2O2 [mitochondria] + NADH [mitochondria] + PPi [mitochondria]
   Genes: ACOT2

38. (No9)
   4.9017e-08 prot_P30084 [extracellular] + pmet_HMR_6451 [mitochondria] => 5-carboxy-gamma-chromanol [mitochondria] + acetyl-CoA [mitochondria] + AMP [mitochondria] + H2O2 [mitochondria] + NADH [mitochondria] + PPi [mitochondria]
   Genes: ECHS1

39. (No10)
   4.6296e-05 prot_Q6PCB7 [extracellular] + pmet_HMR_6451 [mitochondria] => 5-carboxy-gamma-chromanol [mitochondria] + acetyl-CoA [mitochondria] + AMP [mitochondria] + H2O2 [mitochondria] + NADH [mitochondria] + PPi [mitochondria]
   Genes: SLC27A1

40. (No11)
   1.4172e-06 prot_P51659 [extracellular] + pmet_HMR_6451 [mitochondria] => 5-carboxy-gamma-chromanol [mitochondria] + acetyl-CoA [mitochondria] + AMP [mitochondria] + H2O2 [mitochondria] + NADH [mitochondria] + PPi [mitochondria]
   Genes: HSD17B4

41. (No12)
   1.8769e-05 prot_P55084 [extracellular] + pmet_HMR_6451 [mitochondria] => 5-carboxy-gamma-chromanol [mitochondria] + acetyl-CoA [mitochondria] + AMP [mitochondria] + H2O2 [mitochondria] + NADH [mitochondria] + PPi [mitochondria]
   Genes: HADHB

42. (No13)
   1.5288e-07 prot_Q16836 [extracellular] + pmet_HMR_6451 [mitochondria] => 5-carboxy-gamma-chromanol [mitochondria] + acetyl-CoA [mitochondria] + AMP [mitochondria] + H2O2 [mitochondria] + NADH [mitochondria] + PPi [mitochondria]
   Genes: HADH

43. (No14)
   0.0095785 prot_O14975 [extracellular] + pmet_HMR_6451 [mitochondria] => 5-carboxy-gamma-chromanol [mitochondria] + acetyl-CoA [mitochondria] + AMP [mitochondria] + H2O2 [mitochondria] + NADH [mitochondria] + PPi [mitochondria]
   Genes: SLC27A2

44. (No15)
   4.6296e-05 prot_Q5K4L6 [extracellular] + pmet_HMR_6451 [mitochondria] => 5-carboxy-gamma-chromanol [mitochondria] + acetyl-CoA [mitochondria] + AMP [mitochondria] + H2O2 [mitochondria] + NADH [mitochondria] + PPi [mitochondria]
   Genes: SLC27A3

45. (No16)
   4.6296e-05 prot_Q4L235 [extracellular] + pmet_HMR_6451 [mitochondria] => 5-carboxy-gamma-chromanol [mitochondria] + acetyl-CoA [mitochondria] + AMP [mitochondria] + H2O2 [mitochondria] + NADH [mitochondria] + PPi [mitochondria]
   Genes: AASDH

46. (No17)
   12.8601 prot_Q15067 [extracellular] + pmet_HMR_6451 [mitochondria] => 5-carboxy-gamma-chromanol [mitochondria] + acetyl-CoA [mitochondria] + AMP [mitochondria] + H2O2 [mitochondria] + NADH [mitochondria] + PPi [mitochondria]
   Genes: ACOX1

47. (No18)
   4.6296e-05 prot_Q96CM8 [extracellular] + pmet_HMR_6451 [mitochondria] => 5-carboxy-gamma-chromanol [mitochondria] + acetyl-CoA [mitochondria] + AMP [mitochondria] + H2O2 [mitochondria] + NADH [mitochondria] + PPi [mitochondria]
   Genes: ACSF2

48. (No19)
   4.6296e-05 prot_Q6P1M0 [extracellular] + pmet_HMR_6451 [mitochondria] => 5-carboxy-gamma-chromanol [mitochondria] + acetyl-CoA [mitochondria] + AMP [mitochondria] + H2O2 [mitochondria] + NADH [mitochondria] + PPi [mitochondria]
   Genes: SLC27A4

49. (No20)
   1.8769e-05 prot_P42765 [extracellular] + pmet_HMR_6451 [mitochondria] => 5-carboxy-gamma-chromanol [mitochondria] + acetyl-CoA [mitochondria] + AMP [mitochondria] + H2O2 [mitochondria] + NADH [mitochondria] + PPi [mitochondria]
   Genes: ACAA2

50. (No21)
   1.0175e-05 prot_P42126 [extracellular] + pmet_HMR_6451 [mitochondria] => 5-carboxy-gamma-chromanol [mitochondria] + acetyl-CoA [mitochondria] + AMP [mitochondria] + H2O2 [mitochondria] + NADH [mitochondria] + PPi [mitochondria]
   Genes: ECI1

51. (No22)
   4.6296e-05 prot_Q4G176 [extracellular] + pmet_HMR_6451 [mitochondria] => 5-carboxy-gamma-chromanol [mitochondria] + acetyl-CoA [mitochondria] + AMP [mitochondria] + H2O2 [mitochondria] + NADH [mitochondria] + PPi [mitochondria]
   Genes: ACSF3

52. (No23)
   8.4175e-07 prot_Q86TX2 [extracellular] + pmet_HMR_6451 [mitochondria] => 5-carboxy-gamma-chromanol [mitochondria] + acetyl-CoA [mitochondria] + AMP [mitochondria] + H2O2 [mitochondria] + NADH [mitochondria] + PPi [mitochondria]
   Genes: ACOT1

53. (No24)
   1.0175e-05 prot_O75521 [extracellular] + pmet_HMR_6451 [mitochondria] => 5-carboxy-gamma-chromanol [mitochondria] + acetyl-CoA [mitochondria] + AMP [mitochondria] + H2O2 [mitochondria] + NADH [mitochondria] + PPi [mitochondria]
   Genes: ECI2

54. (No25)
   4.5612e-06 prot_Q9UHK6 [extracellular] + pmet_HMR_6451 [mitochondria] => 5-carboxy-gamma-chromanol [mitochondria] + acetyl-CoA [mitochondria] + AMP [mitochondria] + H2O2 [mitochondria] + NADH [mitochondria] + PPi [mitochondria]
   Genes: AMACR

55. (No26)
   6.4094e-05 prot_Q9NUI1 [extracellular] + pmet_HMR_6451 [mitochondria] => 5-carboxy-gamma-chromanol [mitochondria] + acetyl-CoA [mitochondria] + AMP [mitochondria] + H2O2 [mitochondria] + NADH [mitochondria] + PPi [mitochondria]
   Genes: DECR2

56. (No2)
   1.5288e-07 prot_Q99714 [extracellular] + pmet_HMR_6450 [mitochondria] => 7-carboxy-gamma-tocotrienol [mitochondria] + AMP [mitochondria] + H2O2 [mitochondria] + NADH [mitochondria] + PPi [mitochondria] + propanoyl-CoA [mitochondria]
   Genes: HSD17B10

57. (No3)
   2.3837e-06 prot_P40939 [extracellular] + pmet_HMR_6450 [mitochondria] => 7-carboxy-gamma-tocotrienol [mitochondria] + AMP [mitochondria] + H2O2 [mitochondria] + NADH [mitochondria] + PPi [mitochondria] + propanoyl-CoA [mitochondria]
   Genes: HADHA

58. (No4)
   12.8601 prot_O15254 [extracellular] + pmet_HMR_6450 [mitochondria] => 7-carboxy-gamma-tocotrienol [mitochondria] + AMP [mitochondria] + H2O2 [mitochondria] + NADH [mitochondria] + PPi [mitochondria] + propanoyl-CoA [mitochondria]
   Genes: ACOX3

59. (No5)
   8.4175e-07 prot_O00154 [extracellular] + pmet_HMR_6450 [mitochondria] => 7-carboxy-gamma-tocotrienol [mitochondria] + AMP [mitochondria] + H2O2 [mitochondria] + NADH [mitochondria] + PPi [mitochondria] + propanoyl-CoA [mitochondria]
   Genes: ACOT7

60. (No6)
   1.5964e-07 prot_O14734 [extracellular] + pmet_HMR_6450 [mitochondria] => 7-carboxy-gamma-tocotrienol [mitochondria] + AMP [mitochondria] + H2O2 [mitochondria] + NADH [mitochondria] + PPi [mitochondria] + propanoyl-CoA [mitochondria]
   Genes: ACOT8

61. (No7)
   8.4175e-07 prot_P49753 [extracellular] + pmet_HMR_6450 [mitochondria] => 7-carboxy-gamma-tocotrienol [mitochondria] + AMP [mitochondria] + H2O2 [mitochondria] + NADH [mitochondria] + PPi [mitochondria] + propanoyl-CoA [mitochondria]
   Genes: ACOT2

62. (No8)
   4.9017e-08 prot_P30084 [extracellular] + pmet_HMR_6450 [mitochondria] => 7-carboxy-gamma-tocotrienol [mitochondria] + AMP [mitochondria] + H2O2 [mitochondria] + NADH [mitochondria] + PPi [mitochondria] + propanoyl-CoA [mitochondria]
   Genes: ECHS1

63. (No9)
   4.6296e-05 prot_Q6PCB7 [extracellular] + pmet_HMR_6450 [mitochondria] => 7-carboxy-gamma-tocotrienol [mitochondria] + AMP [mitochondria] + H2O2 [mitochondria] + NADH [mitochondria] + PPi [mitochondria] + propanoyl-CoA [mitochondria]
   Genes: SLC27A1

64. (No10)
   1.4172e-06 prot_P51659 [extracellular] + pmet_HMR_6450 [mitochondria] => 7-carboxy-gamma-tocotrienol [mitochondria] + AMP [mitochondria] + H2O2 [mitochondria] + NADH [mitochondria] + PPi [mitochondria] + propanoyl-CoA [mitochondria]
   Genes: HSD17B4

65. (No11)
   1.8769e-05 prot_P55084 [extracellular] + pmet_HMR_6450 [mitochondria] => 7-carboxy-gamma-tocotrienol [mitochondria] + AMP [mitochondria] + H2O2 [mitochondria] + NADH [mitochondria] + PPi [mitochondria] + propanoyl-CoA [mitochondria]
   Genes: HADHB

66. (No12)
   1.5288e-07 prot_Q16836 [extracellular] + pmet_HMR_6450 [mitochondria] => 7-carboxy-gamma-tocotrienol [mitochondria] + AMP [mitochondria] + H2O2 [mitochondria] + NADH [mitochondria] + PPi [mitochondria] + propanoyl-CoA [mitochondria]
   Genes: HADH

67. (No13)
   0.0095785 prot_O14975 [extracellular] + pmet_HMR_6450 [mitochondria] => 7-carboxy-gamma-tocotrienol [mitochondria] + AMP [mitochondria] + H2O2 [mitochondria] + NADH [mitochondria] + PPi [mitochondria] + propanoyl-CoA [mitochondria]
   Genes: SLC27A2

68. (No14)
   4.6296e-05 prot_Q5K4L6 [extracellular] + pmet_HMR_6450 [mitochondria] => 7-carboxy-gamma-tocotrienol [mitochondria] + AMP [mitochondria] + H2O2 [mitochondria] + NADH [mitochondria] + PPi [mitochondria] + propanoyl-CoA [mitochondria]
   Genes: SLC27A3

69. (No15)
   4.6296e-05 prot_Q4L235 [extracellular] + pmet_HMR_6450 [mitochondria] => 7-carboxy-gamma-tocotrienol [mitochondria] + AMP [mitochondria] + H2O2 [mitochondria] + NADH [mitochondria] + PPi [mitochondria] + propanoyl-CoA [mitochondria]
   Genes: AASDH

70. (No16)
   12.8601 prot_Q15067 [extracellular] + pmet_HMR_6450 [mitochondria] => 7-carboxy-gamma-tocotrienol [mitochondria] + AMP [mitochondria] + H2O2 [mitochondria] + NADH [mitochondria] + PPi [mitochondria] + propanoyl-CoA [mitochondria]
   Genes: ACOX1

71. (No17)
   4.6296e-05 prot_Q96CM8 [extracellular] + pmet_HMR_6450 [mitochondria] => 7-carboxy-gamma-tocotrienol [mitochondria] + AMP [mitochondria] + H2O2 [mitochondria] + NADH [mitochondria] + PPi [mitochondria] + propanoyl-CoA [mitochondria]
   Genes: ACSF2

72. (No18)
   4.6296e-05 prot_Q6P1M0 [extracellular] + pmet_HMR_6450 [mitochondria] => 7-carboxy-gamma-tocotrienol [mitochondria] + AMP [mitochondria] + H2O2 [mitochondria] + NADH [mitochondria] + PPi [mitochondria] + propanoyl-CoA [mitochondria]
   Genes: SLC27A4

73. (No19)
   1.8769e-05 prot_P42765 [extracellular] + pmet_HMR_6450 [mitochondria] => 7-carboxy-gamma-tocotrienol [mitochondria] + AMP [mitochondria] + H2O2 [mitochondria] + NADH [mitochondria] + PPi [mitochondria] + propanoyl-CoA [mitochondria]
   Genes: ACAA2

74. (No20)
   4.6296e-05 prot_Q4G176 [extracellular] + pmet_HMR_6450 [mitochondria] => 7-carboxy-gamma-tocotrienol [mitochondria] + AMP [mitochondria] + H2O2 [mitochondria] + NADH [mitochondria] + PPi [mitochondria] + propanoyl-CoA [mitochondria]
   Genes: ACSF3

75. (No21)
   8.4175e-07 prot_Q86TX2 [extracellular] + pmet_HMR_6450 [mitochondria] => 7-carboxy-gamma-tocotrienol [mitochondria] + AMP [mitochondria] + H2O2 [mitochondria] + NADH [mitochondria] + PPi [mitochondria] + propanoyl-CoA [mitochondria]
   Genes: ACOT1

76. (No22)
   4.5612e-06 prot_Q9UHK6 [extracellular] + pmet_HMR_6450 [mitochondria] => 7-carboxy-gamma-tocotrienol [mitochondria] + AMP [mitochondria] + H2O2 [mitochondria] + NADH [mitochondria] + PPi [mitochondria] + propanoyl-CoA [mitochondria]
   Genes: AMACR

77. (No2)
   1.5288e-07 prot_Q99714 [extracellular] + pmet_HMR_6448 [mitochondria] => 9-carboxy-gamma-tocotrienol [mitochondria] + acetyl-CoA [mitochondria] + AMP [mitochondria] + H2O2 [mitochondria] + NADH [mitochondria] + PPi [mitochondria]
   Genes: HSD17B10

78. (No3)
   2.3837e-06 prot_P40939 [extracellular] + pmet_HMR_6448 [mitochondria] => 9-carboxy-gamma-tocotrienol [mitochondria] + acetyl-CoA [mitochondria] + AMP [mitochondria] + H2O2 [mitochondria] + NADH [mitochondria] + PPi [mitochondria]
   Genes: HADHA

79. (No4)
   12.8601 prot_O15254 [extracellular] + pmet_HMR_6448 [mitochondria] => 9-carboxy-gamma-tocotrienol [mitochondria] + acetyl-CoA [mitochondria] + AMP [mitochondria] + H2O2 [mitochondria] + NADH [mitochondria] + PPi [mitochondria]
   Genes: ACOX3

80. (No5)
   8.4175e-07 prot_O00154 [extracellular] + pmet_HMR_6448 [mitochondria] => 9-carboxy-gamma-tocotrienol [mitochondria] + acetyl-CoA [mitochondria] + AMP [mitochondria] + H2O2 [mitochondria] + NADH [mitochondria] + PPi [mitochondria]
   Genes: ACOT7

81. (No6)
   1.5964e-07 prot_O14734 [extracellular] + pmet_HMR_6448 [mitochondria] => 9-carboxy-gamma-tocotrienol [mitochondria] + acetyl-CoA [mitochondria] + AMP [mitochondria] + H2O2 [mitochondria] + NADH [mitochondria] + PPi [mitochondria]
   Genes: ACOT8

82. (No7)
   6.4094e-05 prot_Q16698 [extracellular] + pmet_HMR_6448 [mitochondria] => 9-carboxy-gamma-tocotrienol [mitochondria] + acetyl-CoA [mitochondria] + AMP [mitochondria] + H2O2 [mitochondria] + NADH [mitochondria] + PPi [mitochondria]
   Genes: DECR1

83. (No8)
   8.4175e-07 prot_P49753 [extracellular] + pmet_HMR_6448 [mitochondria] => 9-carboxy-gamma-tocotrienol [mitochondria] + acetyl-CoA [mitochondria] + AMP [mitochondria] + H2O2 [mitochondria] + NADH [mitochondria] + PPi [mitochondria]
   Genes: ACOT2

84. (No9)
   4.9017e-08 prot_P30084 [extracellular] + pmet_HMR_6448 [mitochondria] => 9-carboxy-gamma-tocotrienol [mitochondria] + acetyl-CoA [mitochondria] + AMP [mitochondria] + H2O2 [mitochondria] + NADH [mitochondria] + PPi [mitochondria]
   Genes: ECHS1

85. (No10)
   4.6296e-05 prot_Q6PCB7 [extracellular] + pmet_HMR_6448 [mitochondria] => 9-carboxy-gamma-tocotrienol [mitochondria] + acetyl-CoA [mitochondria] + AMP [mitochondria] + H2O2 [mitochondria] + NADH [mitochondria] + PPi [mitochondria]
   Genes: SLC27A1

86. (No11)
   1.4172e-06 prot_P51659 [extracellular] + pmet_HMR_6448 [mitochondria] => 9-carboxy-gamma-tocotrienol [mitochondria] + acetyl-CoA [mitochondria] + AMP [mitochondria] + H2O2 [mitochondria] + NADH [mitochondria] + PPi [mitochondria]
   Genes: HSD17B4

87. (No12)
   1.8769e-05 prot_P55084 [extracellular] + pmet_HMR_6448 [mitochondria] => 9-carboxy-gamma-tocotrienol [mitochondria] + acetyl-CoA [mitochondria] + AMP [mitochondria] + H2O2 [mitochondria] + NADH [mitochondria] + PPi [mitochondria]
   Genes: HADHB

88. (No13)
   1.5288e-07 prot_Q16836 [extracellular] + pmet_HMR_6448 [mitochondria] => 9-carboxy-gamma-tocotrienol [mitochondria] + acetyl-CoA [mitochondria] + AMP [mitochondria] + H2O2 [mitochondria] + NADH [mitochondria] + PPi [mitochondria]
   Genes: HADH

89. (No14)
   0.0095785 prot_O14975 [extracellular] + pmet_HMR_6448 [mitochondria] => 9-carboxy-gamma-tocotrienol [mitochondria] + acetyl-CoA [mitochondria] + AMP [mitochondria] + H2O2 [mitochondria] + NADH [mitochondria] + PPi [mitochondria]
   Genes: SLC27A2

90. (No15)
   4.6296e-05 prot_Q5K4L6 [extracellular] + pmet_HMR_6448 [mitochondria] => 9-carboxy-gamma-tocotrienol [mitochondria] + acetyl-CoA [mitochondria] + AMP [mitochondria] + H2O2 [mitochondria] + NADH [mitochondria] + PPi [mitochondria]
   Genes: SLC27A3

91. (No16)
   4.6296e-05 prot_Q4L235 [extracellular] + pmet_HMR_6448 [mitochondria] => 9-carboxy-gamma-tocotrienol [mitochondria] + acetyl-CoA [mitochondria] + AMP [mitochondria] + H2O2 [mitochondria] + NADH [mitochondria] + PPi [mitochondria]
   Genes: AASDH

92. (No17)
   12.8601 prot_Q15067 [extracellular] + pmet_HMR_6448 [mitochondria] => 9-carboxy-gamma-tocotrienol [mitochondria] + acetyl-CoA [mitochondria] + AMP [mitochondria] + H2O2 [mitochondria] + NADH [mitochondria] + PPi [mitochondria]
   Genes: ACOX1

93. (No18)
   4.6296e-05 prot_Q96CM8 [extracellular] + pmet_HMR_6448 [mitochondria] => 9-carboxy-gamma-tocotrienol [mitochondria] + acetyl-CoA [mitochondria] + AMP [mitochondria] + H2O2 [mitochondria] + NADH [mitochondria] + PPi [mitochondria]
   Genes: ACSF2

94. (No19)
   4.6296e-05 prot_Q6P1M0 [extracellular] + pmet_HMR_6448 [mitochondria] => 9-carboxy-gamma-tocotrienol [mitochondria] + acetyl-CoA [mitochondria] + AMP [mitochondria] + H2O2 [mitochondria] + NADH [mitochondria] + PPi [mitochondria]
   Genes: SLC27A4

95. (No20)
   1.8769e-05 prot_P42765 [extracellular] + pmet_HMR_6448 [mitochondria] => 9-carboxy-gamma-tocotrienol [mitochondria] + acetyl-CoA [mitochondria] + AMP [mitochondria] + H2O2 [mitochondria] + NADH [mitochondria] + PPi [mitochondria]
   Genes: ACAA2

96. (No21)
   1.0175e-05 prot_P42126 [extracellular] + pmet_HMR_6448 [mitochondria] => 9-carboxy-gamma-tocotrienol [mitochondria] + acetyl-CoA [mitochondria] + AMP [mitochondria] + H2O2 [mitochondria] + NADH [mitochondria] + PPi [mitochondria]
   Genes: ECI1

97. (No22)
   4.6296e-05 prot_Q4G176 [extracellular] + pmet_HMR_6448 [mitochondria] => 9-carboxy-gamma-tocotrienol [mitochondria] + acetyl-CoA [mitochondria] + AMP [mitochondria] + H2O2 [mitochondria] + NADH [mitochondria] + PPi [mitochondria]
   Genes: ACSF3

98. (No23)
   8.4175e-07 prot_Q86TX2 [extracellular] + pmet_HMR_6448 [mitochondria] => 9-carboxy-gamma-tocotrienol [mitochondria] + acetyl-CoA [mitochondria] + AMP [mitochondria] + H2O2 [mitochondria] + NADH [mitochondria] + PPi [mitochondria]
   Genes: ACOT1

99. (No24)
   1.0175e-05 prot_O75521 [extracellular] + pmet_HMR_6448 [mitochondria] => 9-carboxy-gamma-tocotrienol [mitochondria] + acetyl-CoA [mitochondria] + AMP [mitochondria] + H2O2 [mitochondria] + NADH [mitochondria] + PPi [mitochondria]
   Genes: ECI2

100. (No25)
   4.5612e-06 prot_Q9UHK6 [extracellular] + pmet_HMR_6448 [mitochondria] => 9-carboxy-gamma-tocotrienol [mitochondria] + acetyl-CoA [mitochondria] + AMP [mitochondria] + H2O2 [mitochondria] + NADH [mitochondria] + PPi [mitochondria]
   Genes: AMACR

101. (No26)
   6.4094e-05 prot_Q9NUI1 [extracellular] + pmet_HMR_6448 [mitochondria] => 9-carboxy-gamma-tocotrienol [mitochondria] + acetyl-CoA [mitochondria] + AMP [mitochondria] + H2O2 [mitochondria] + NADH [mitochondria] + PPi [mitochondria]
   Genes: DECR2

102. HMR_6470
   13-carboxy-gamma-tocopherol + ATP + CoA + H+ + H2O + NAD+ + O2 => 11-carboxy-gamma-chromanol + AMP + H2O2 + NADH + PPi + propanoyl-CoA  (mitochondria)

103. (arm)
   11-carboxy-gamma-chromanol + ATP + CoA + H+ + H2O + NAD+ + O2 => pmet_HMR_6471  (mitochondria)
   Genes: ACAA1 or HSD17B10 or HADHA or ACOX3 or ACOT7 or ACOT8 or ACOT2 or ECHS1 or SLC27A1 or HSD17B4 or HADHB or HADH or SLC27A2 or SLC27A3 or AASDH or ACOX1 or ACSF2 or SLC27A4 or ACAA2 or ACSF3 or ACOT1 or AMACR

104. (No1)
   1.8769e-05 prot_P09110 [extracellular] + pmet_HMR_6471 [mitochondria] => 9-carboxy-gamma-chromanol [mitochondria] + acetyl-CoA [mitochondria] + AMP [mitochondria] + H2O2 [mitochondria] + NADH [mitochondria] + PPi [mitochondria]
   Genes: ACAA1

105. (arm)
   9-carboxy-gamma-chromanol + ATP + CoA + H+ + H2O + NAD+ + O2 => pmet_HMR_6472  (mitochondria)
   Genes: ACAA1 or HSD17B10 or HADHA or ACOX3 or ACOT7 or ACOT8 or ACOT2 or ECHS1 or SLC27A1 or HSD17B4 or HADHB or HADH or SLC27A2 or SLC27A3 or AASDH or ACOX1 or ACSF2 or SLC27A4 or ACAA2 or ACSF3 or ACOT1 or AMACR

106. (No1)
   1.8769e-05 prot_P09110 [extracellular] + pmet_HMR_6472 [mitochondria] => 7-carboxy-gamma-chromanol [mitochondria] + AMP [mitochondria] + H2O2 [mitochondria] + NADH [mitochondria] + PPi [mitochondria] + propanoyl-CoA [mitochondria]
   Genes: ACAA1

107. (arm)
   7-carboxy-gamma-chromanol + ATP + CoA + H+ + H2O + NAD+ + O2 => pmet_HMR_6473  (mitochondria)
   Genes: ACAA1 or HSD17B10 or HADHA or ACOX3 or ACOT7 or ACOT8 or ACOT2 or ECHS1 or SLC27A1 or HSD17B4 or HADHB or HADH or SLC27A2 or SLC27A3 or AASDH or ACOX1 or ACSF2 or SLC27A4 or ACAA2 or ACSF3 or ACOT1 or AMACR

108. (No1)
   1.8769e-05 prot_P09110 [extracellular] + pmet_HMR_6473 [mitochondria] => 5-carboxy-gamma-chromanol [mitochondria] + acetyl-CoA [mitochondria] + AMP [mitochondria] + H2O2 [mitochondria] + NADH [mitochondria] + PPi [mitochondria]
   Genes: ACAA1

109. (No2)
   1.5288e-07 prot_Q99714 [extracellular] + pmet_HMR_6473 [mitochondria] => 5-carboxy-gamma-chromanol [mitochondria] + acetyl-CoA [mitochondria] + AMP [mitochondria] + H2O2 [mitochondria] + NADH [mitochondria] + PPi [mitochondria]
   Genes: HSD17B10

110. (No3)
   2.3837e-06 prot_P40939 [extracellular] + pmet_HMR_6473 [mitochondria] => 5-carboxy-gamma-chromanol [mitochondria] + acetyl-CoA [mitochondria] + AMP [mitochondria] + H2O2 [mitochondria] + NADH [mitochondria] + PPi [mitochondria]
   Genes: HADHA

111. (No4)
   12.8601 prot_O15254 [extracellular] + pmet_HMR_6473 [mitochondria] => 5-carboxy-gamma-chromanol [mitochondria] + acetyl-CoA [mitochondria] + AMP [mitochondria] + H2O2 [mitochondria] + NADH [mitochondria] + PPi [mitochondria]
   Genes: ACOX3

112. (No5)
   8.4175e-07 prot_O00154 [extracellular] + pmet_HMR_6473 [mitochondria] => 5-carboxy-gamma-chromanol [mitochondria] + acetyl-CoA [mitochondria] + AMP [mitochondria] + H2O2 [mitochondria] + NADH [mitochondria] + PPi [mitochondria]
   Genes: ACOT7

113. (No6)
   1.5964e-07 prot_O14734 [extracellular] + pmet_HMR_6473 [mitochondria] => 5-carboxy-gamma-chromanol [mitochondria] + acetyl-CoA [mitochondria] + AMP [mitochondria] + H2O2 [mitochondria] + NADH [mitochondria] + PPi [mitochondria]
   Genes: ACOT8

114. (No7)
   8.4175e-07 prot_P49753 [extracellular] + pmet_HMR_6473 [mitochondria] => 5-carboxy-gamma-chromanol [mitochondria] + acetyl-CoA [mitochondria] + AMP [mitochondria] + H2O2 [mitochondria] + NADH [mitochondria] + PPi [mitochondria]
   Genes: ACOT2

115. (No8)
   4.9017e-08 prot_P30084 [extracellular] + pmet_HMR_6473 [mitochondria] => 5-carboxy-gamma-chromanol [mitochondria] + acetyl-CoA [mitochondria] + AMP [mitochondria] + H2O2 [mitochondria] + NADH [mitochondria] + PPi [mitochondria]
   Genes: ECHS1

116. (No9)
   4.6296e-05 prot_Q6PCB7 [extracellular] + pmet_HMR_6473 [mitochondria] => 5-carboxy-gamma-chromanol [mitochondria] + acetyl-CoA [mitochondria] + AMP [mitochondria] + H2O2 [mitochondria] + NADH [mitochondria] + PPi [mitochondria]
   Genes: SLC27A1

117. (No10)
   1.4172e-06 prot_P51659 [extracellular] + pmet_HMR_6473 [mitochondria] => 5-carboxy-gamma-chromanol [mitochondria] + acetyl-CoA [mitochondria] + AMP [mitochondria] + H2O2 [mitochondria] + NADH [mitochondria] + PPi [mitochondria]
   Genes: HSD17B4

118. (No11)
   1.8769e-05 prot_P55084 [extracellular] + pmet_HMR_6473 [mitochondria] => 5-carboxy-gamma-chromanol [mitochondria] + acetyl-CoA [mitochondria] + AMP [mitochondria] + H2O2 [mitochondria] + NADH [mitochondria] + PPi [mitochondria]
   Genes: HADHB

119. (No12)
   1.5288e-07 prot_Q16836 [extracellular] + pmet_HMR_6473 [mitochondria] => 5-carboxy-gamma-chromanol [mitochondria] + acetyl-CoA [mitochondria] + AMP [mitochondria] + H2O2 [mitochondria] + NADH [mitochondria] + PPi [mitochondria]
   Genes: HADH

120. (No13)
   0.0095785 prot_O14975 [extracellular] + pmet_HMR_6473 [mitochondria] => 5-carboxy-gamma-chromanol [mitochondria] + acetyl-CoA [mitochondria] + AMP [mitochondria] + H2O2 [mitochondria] + NADH [mitochondria] + PPi [mitochondria]
   Genes: SLC27A2

121. (No14)
   4.6296e-05 prot_Q5K4L6 [extracellular] + pmet_HMR_6473 [mitochondria] => 5-carboxy-gamma-chromanol [mitochondria] + acetyl-CoA [mitochondria] + AMP [mitochondria] + H2O2 [mitochondria] + NADH [mitochondria] + PPi [mitochondria]
   Genes: SLC27A3

122. (No15)
   4.6296e-05 prot_Q4L235 [extracellular] + pmet_HMR_6473 [mitochondria] => 5-carboxy-gamma-chromanol [mitochondria] + acetyl-CoA [mitochondria] + AMP [mitochondria] + H2O2 [mitochondria] + NADH [mitochondria] + PPi [mitochondria]
   Genes: AASDH

123. (No16)
   12.8601 prot_Q15067 [extracellular] + pmet_HMR_6473 [mitochondria] => 5-carboxy-gamma-chromanol [mitochondria] + acetyl-CoA [mitochondria] + AMP [mitochondria] + H2O2 [mitochondria] + NADH [mitochondria] + PPi [mitochondria]
   Genes: ACOX1

124. (No17)
   4.6296e-05 prot_Q96CM8 [extracellular] + pmet_HMR_6473 [mitochondria] => 5-carboxy-gamma-chromanol [mitochondria] + acetyl-CoA [mitochondria] + AMP [mitochondria] + H2O2 [mitochondria] + NADH [mitochondria] + PPi [mitochondria]
   Genes: ACSF2

Subsystem: Vitamin E metabolism